Tetrahydrofolate interconversion in Desulfurella multipotens

Class: One-carbon metabolism. Proteins placed by automatic annotation (unreviewed entries).

Member: glycine hydroxymethyltransferase (EC 2.1.2.1). Genes: glyA (SAMN05660835_01631, A0A1G6QQV8)
  (6R)-5,10-methylene-5,6,7,8-tetrahydrofolate + glycine + H2O = (6S)-5,6,7,8-tetrahydrofolate + L-serine [RHEA:15481]
Member: methylenetetrahydrofolate reductase (NADH) (EC 1.5.1.54); methylenetetrahydrofolate reductase [NAD(P)H] (EC 1.5.1.20). Genes: SAMN05660835_01714 (A0A1G6R247)
  (6S)-5-methyl-5,6,7,8-tetrahydrofolate + NAD(+) = (6R)-5,10-methylene-5,6,7,8-tetrahydrofolate + NADH + H(+) [RHEA:19821]
Member: methylenetetrahydrofolate dehydrogenase (NADP(+)) (EC 1.5.1.5); methenyltetrahydrofolate cyclohydrolase (EC 3.5.4.9). Genes: folD (SAMN05660835_01213, A0A1G6NT14)
  (6R)-5,10-methylene-5,6,7,8-tetrahydrofolate + NADP(+) = (6R)-5,10-methenyltetrahydrofolate + NADPH [RHEA:22812]
  (6R)-5,10-methenyltetrahydrofolate + H2O = (6R)-10-formyltetrahydrofolate + H(+) [RHEA:23700]
